Organism: Pseudoalteromonas porphyrae. Proteins placed by automatic annotation (unreviewed entries).

Sub-pathway: (S)-dihydroorotate from bicarbonate
Step 1 of 3: carbamoyl-phosphate synthase (glutamine-hydrolyzing) (EC 6.3.5.5); glutaminase (EC 3.5.1.2). Genes: carA (ADS77_16845, A0A0N0LWP1)
  hydrogencarbonate + L-glutamine + 2 ATP + H2O = carbamoyl phosphate + L-glutamate + 2 ADP + phosphate + 2 H(+) [RHEA:18633]
  L-glutamine + H2O = L-glutamate + NH4(+) [RHEA:15889]
Step 1 of 3: carbamoyl-phosphate synthase (glutamine-hydrolyzing) (EC 6.3.5.5); carbamoyl-phosphate synthase (ammonia) (EC 6.3.4.16). Genes: carB (ADS77_16850, A0A0N1ERV5)
  hydrogencarbonate + L-glutamine + 2 ATP + H2O = carbamoyl phosphate + L-glutamate + 2 ADP + phosphate + 2 H(+) [RHEA:18633]
  hydrogencarbonate + NH4(+) + 2 ATP = carbamoyl phosphate + 2 ADP + phosphate + 2 H(+) [RHEA:18029]
Step 2 of 3: aspartate carbamoyltransferase (EC 2.1.3.2). Genes: ADS77_07170 (A0A0N0M0P5)
  carbamoyl phosphate + L-aspartate = N-carbamoyl-L-aspartate + phosphate + H(+) [RHEA:20013]
Step 3 of 3: dihydroorotase (EC 3.5.2.3). Genes: pyrC (ADS77_14390, A0A0N1EHA2)
  (S)-dihydroorotate + H2O = N-carbamoyl-L-aspartate + H(+) [RHEA:24296]

Sub-pathway: orotate from (S)-dihydroorotate (quinone route)
Step 1 of 1: dihydroorotate dehydrogenase (quinone) (EC 1.3.5.2). Genes: pyrD (ADS77_04020, A0A0N1ERE8)
  (S)-dihydroorotate + a quinone = orotate + a quinol [RHEA:30187]

Sub-pathway: UMP from orotate
Step 1 of 2: orotate phosphoribosyltransferase (EC 2.4.2.10). Genes: pyrE (ADS77_19875, A0A0N1EMI6)
  orotidine 5'-phosphate + diphosphate = orotate + 5-phospho-alpha-D-ribose 1-diphosphate [RHEA:10380]
Step 2 of 2: orotidine-5'-phosphate decarboxylase (EC 4.1.1.23). Genes: pyrF (ADS77_06455, A0A0N0M178)
  orotidine 5'-phosphate + H(+) = UMP + CO2 [RHEA:11596]

Pathway: UMP biosynthesis via de novo pathway (pyrimidine metabolism) in Pseudoalteromonas porphyrae.
